Organism: Adhaeribacter radiodurans. Proteins placed by automatic annotation (unreviewed entries).

Sub-pathway: nicotinate D-ribonucleotide from nicotinate
Step 1 of 1: nicotinate phosphoribosyltransferase (EC 6.3.4.21). Genes: HUW48_04000 (A0A7L7L3T2)
  5-phospho-alpha-D-ribose 1-diphosphate + nicotinate + ATP + H2O = nicotinate beta-D-ribonucleotide + ADP + phosphate + diphosphate [RHEA:36163]

Sub-pathway: quinolinate from L-kynurenine
Step 1 of 3: kynurenine 3-monooxygenase (EC 1.14.13.9). Genes: kmo (HUW48_17185, A0A7L7LFZ8)
  L-kynurenine + NADPH + O2 + H(+) = 3-hydroxy-L-kynurenine + NADP(+) + H2O [RHEA:20545]
Step 2 of 3: kynureninase (EC 3.7.1.3). Genes: kynU (HUW48_17195, A0A7L7LA03)
  3-hydroxy-L-kynurenine + H2O = 3-hydroxyanthranilate + L-alanine + H(+) [RHEA:25143]
  L-kynurenine + H2O = anthranilate + L-alanine + H(+) [RHEA:16813]
Step 3 of 3: 3-hydroxyanthranilate 3,4-dioxygenase (EC 1.13.11.6). Genes: nbaC (HUW48_01440, A0A7L7LFD4)
  3-hydroxyanthranilate + O2 = (2Z,4Z)-2-amino-3-carboxymuconate 6-semialdehyde [RHEA:17953]

Sub-pathway: nicotinate D-ribonucleotide from quinolinate
Step 1 of 1: nicotinate-nucleotide diphosphorylase (carboxylating) (EC 2.4.2.19). Genes: nadC (HUW48_24465, A0A7L7LDR0)
  nicotinate beta-D-ribonucleotide + CO2 + diphosphate = quinolinate + 5-phospho-alpha-D-ribose 1-diphosphate + 2 H(+) [RHEA:12733]

Sub-pathway: deamido-NAD(+) from nicotinate D-ribonucleotide
Step 1 of 1: nicotinate-nucleotide adenylyltransferase (EC 2.7.7.18). Genes: nadD (HUW48_20745, A0A7L7LC39)
  nicotinate beta-D-ribonucleotide + ATP + H(+) = deamido-NAD(+) + diphosphate [RHEA:22860]

Sub-pathway: NAD(+) from deamido-NAD(+) (L-Gln route)
Step 1 of 1: NAD(+) synthase (glutamine-hydrolyzing) (EC 6.3.5.1). Genes: nadE (HUW48_19685, A0A7L7LBA5)
  deamido-NAD(+) + L-glutamine + ATP + H2O = L-glutamate + AMP + diphosphate + NAD(+) + H(+) [RHEA:24384]

Pathway: NAD(+) biosynthesis (cofactor biosynthesis) in Adhaeribacter radiodurans.
